One subsystem of AGORA2 Escherichia coli ERR2221250, a genome-scale metabolic model of Escherichia coli ERR2221250, version 2.01: 3 reactions and 2 genes.

1. 6, 7-Dihydropteridine Reductase, EC 1.5.1.34
   6,7-dihydrobiopterin + H+ + NADH -> NAD+ + 5,6,7,8-tetrahydrobiopterin  (cytosol)
   Genes: ERR2221250.contigs.RAST.CDS.3259

2. GTP Cyclohydrolase I, EC 3.5.4.16
   GTP + H2O -> 7,8-dihydroneopterin 3-triphosphate(4-) + Formate + H+  (cytosol)
   Genes: ERR2221250.contigs.RAST.CDS.2716

3. NADPH:6, 7-Dihydropteridine Oxidoreductase Ec:1.5.1.34
   6,7-dihydrobiopterin + H+ + NADPH -> NADP+ + 5,6,7,8-tetrahydrobiopterin  (cytosol)
   Genes: ERR2221250.contigs.RAST.CDS.3259

Subsystem: Tetrahydrobiopterin metabolism